D-alanine biosynthesis in Antricoccus suffuscus

Class: Amino-acid biosynthesis. Proteins placed by automatic annotation (unreviewed entries).

Sub-pathway: D-alanine from L-alanine
Step 1 of 1: alanine racemase (EC 5.1.1.1). Genes: CLV47_12925 (A0A2T0Z358)
  L-alanine = D-alanine [RHEA:20249]
